Organism: Glycine max
Source: MapMan bin assignment (PLAZA 5.0)

Genes assigned to this bin (2):
- LOC100797622 (ankyrin repeat domain-containing protein 2-like)
- LOC100784610 (ankyrin repeat domain-containing protein 2-like)

MapMan bin: Protein translocation > chloroplast > outer envelope insertion system > chaperone (AKR2)
Identifier: 23.1.1.1
Parent bin: Protein translocation > chloroplast > outer envelope insertion system
